MapMan bin: RNA processing > organelle machinery > RNA modification > C-to-U RNA editing > PPR-type RNA editing factor activities > RNA editing factor (ELI1)
Species: Saccharum spontaneum
Database: MapMan bin assignment (PLAZA 5.0)
Identifier: 16.11.3.3.4.47
Parent bin: RNA processing > organelle machinery > RNA modification > C-to-U RNA editing > PPR-type RNA editing factor activities

Genes assigned to this bin (2):
- Sspon.02G0052810-1C
- Sspon.02G0052810-2D
